Organism: Chinchilla lanigera
Source: Rat Genome Database Pathway Ontology annotations
Evidence codes: ISO sequence orthology

Genes annotated directly (2):
- Ahr: ISO PMID:10639156
- Arnt: ISO PMID:1317062

Pathway: aryl hydrocarbon receptor signaling pathway
The aryl hydrocarbon receptor (AhR) is a transcription factor whose ligands include a variety of aromatic hydrocarbons and which regulates the expression of phase I and phase II drug- and xenobiotic-metabolizing enzymes. Phase I enzymes convert otherwise inactive hydrocarbons into active metabolites with potential carcinogenic effects, thus rendering AhR a player in tumor initiation.
Identifier: PW:0000370
Synonyms: AhR signaling pathway
Parent terms: is a cellular detoxification pathway; is a xenobiotic metabolic pathway; is a basic helix-loop-helix signaling pathway
